Pathway: Novobiocin biosynthesis - Serratia liquefaciens
KEGG pathway slq00401
Organism: Serratia liquefaciens (Prokaryotes > Bacteria > Enterobacteria > Serratia)
Derived from the reference map by orthology, which does not show that the pathway is active here.
Only part of this genome's gene assignments is listed here.
Class: Metabolism > Biosynthesis of other secondary metabolites

Reactions
- L-Tyrosine <=> 3-(4-Hydroxyphenyl)pyruvate. L-Tyrosine + 2-Oxoglutarate <=> 3-(4-Hydroxyphenyl)pyruvate + L-Glutamate (R00734, EC 2.6.1.1, 2.6.1.57, 2.6.1.9). Catalysed by aspartate aminotransferase: M495_08165; histidinol-phosphate aminotransferase: M495_07615; aromatic-amino-acid transaminase: M495_15750, M495_22380.
- Prephenate => 3-(4-Hydroxyphenyl)pyruvate. Prephenate + NAD+ <=> 3-(4-Hydroxyphenyl)pyruvate + CO2 + NADH + H+ (R01728, EC 1.3.1.12). Catalysed by chorismate mutase / prephenate dehydrogenase: tyrA (M495_03655).
